Phosphatidylglycerol biosynthesis in Caballeronia hypogeia

Class: Phospholipid metabolism. Proteins placed by automatic annotation (unreviewed entries).

Sub-pathway: phosphatidylglycerol from CDP-diacylglycerol
Step 2 of 2: phosphatidylglycerophosphatase (EC 3.1.3.27). Genes: AWB79_05699 (A0A158CNQ1)
  a 1,2-diacyl-sn-glycero-3-phospho-(1'-sn-glycero-3'-phosphate) + H2O = a 1,2-diacyl-sn-glycero-3-phospho-(1'-sn-glycerol) + phosphate [RHEA:33751]
